Pentose and glucuronate interconversion in Hymenobacter ginkgonis

Class: Carbohydrate metabolism. Proteins placed by automatic annotation (unreviewed entries).

Member: glucuronate isomerase (EC 5.3.1.12). Genes: uxaC (GO988_02260, A0A7K1T9R6)
  D-glucuronate = D-fructuronate [RHEA:13049]
  aldehydo-D-galacturonate = keto-D-tagaturonate [RHEA:27702]
Member: mannonate dehydratase (EC 4.2.1.8). Genes: uxuA (GO988_01310, A0A7K1T966), uxuA (GO988_10340, A0A7K1TE86)
  D-mannonate = 2-dehydro-3-deoxy-D-gluconate + H2O [RHEA:20097]
